# beta-Alanine metabolism - Flavobacterium indicum
KEGG pathway fin00410
Organism: Flavobacterium indicum (Prokaryotes > Bacteria > Bacteroidota > Flavobacterium)
The steps and any description are KEGG's general ones. This genome's genes are matched to them by orthology.
Class: Metabolism > Metabolism of other amino acids

## Reactions
- beta-Alanine => Pantothenate. ATP + (R)-Pantoate + beta-Alanine <=> AMP + Diphosphate + Pantothenate (R02473, EC 6.3.2.1). Catalysed by pantoate--beta-alanine ligase: panC (KQS_12590).
- L-Aspartate => beta-Alanine. L-Aspartate <=> beta-Alanine + CO2 (R00489, EC 4.1.1.11). Catalysed by aspartate 1-decarboxylase: panD (KQS_12595); tyrosine decarboxylase / aspartate 1-decarboxylase: KQS_13585.
